Purine nucleoside salvage in Rhodoplanes roseus

Class: Purine metabolism. Proteins placed by automatic annotation (unreviewed entries).

Other members. Genes: CH341_32740 (A0A327K0I4)
